Organism: Pandoraea anapnoica. Proteins placed by automatic annotation (unreviewed entries).

Member: enoyl-[acyl-carrier-protein] reductase (NADH) (EC 1.3.1.9); trans-2-enoyl-CoA reductase (NAD(+)) (EC 1.3.1.44). Genes: fabV (PAN31117_03634, A0A5E5AB40)
  a 2,3-saturated acyl-[ACP] + NAD(+) = a (2E)-enoyl-[ACP] + NADH + H(+) [RHEA:10240]
  a 2,3-saturated acyl-CoA + NAD(+) = a (2E)-enoyl-CoA + NADH + H(+) [RHEA:18177]
Member: beta-ketoacyl-[acyl-carrier-protein] synthase III (EC 2.3.1.180). Genes: fabH (PAN31117_01458, A0A5E4ZSP3)
  malonyl-[ACP] + acetyl-CoA + H(+) = 3-oxobutanoyl-[ACP] + CO2 + CoA [RHEA:12080]
Member: 3-oxoacyl-[acyl-carrier-protein] reductase (EC 1.1.1.100). Genes: fabG_2 (PAN31117_01460, A0A5E4ZUC3)
  a (3R)-hydroxyacyl-[ACP] + NADP(+) = a 3-oxoacyl-[ACP] + NADPH + H(+) [RHEA:17397]
Member: beta-ketoacyl-[acyl-carrier-protein] synthase I (EC 2.3.1.41); beta-ketoacyl-[acyl-carrier-protein] synthase II (EC 2.3.1.179). Genes: fabF (PAN31117_01462, A0A5E4ZTD3)
  a fatty acyl-[ACP] + malonyl-[ACP] + H(+) = a 3-oxoacyl-[ACP] + holo-[ACP] + CO2 [RHEA:22836]
  (9Z)-hexadecenoyl-[ACP] + malonyl-[ACP] + H(+) = 3-oxo-(11Z)-octadecenoyl-[ACP] + holo-[ACP] + CO2 [RHEA:55040]
Other members. Genes: PAN31117_01203 (A0A5E4ZSU1), acpP (PAN31117_01461, A0A5E4ZUY2)

Pathway: fatty acid biosynthesis (lipid metabolism) in Pandoraea anapnoica.
